One subsystem of EMBL GEMs Vibrio mexicanus CAIM 1540, a genome-scale metabolic model of Vibrio mexicanus CAIM 1540: 9 reactions and 12 genes.
The model file names no subsystems; reactions are grouped by the subsystem or pathway that their identifiers have in BiGG, VMH, KEGG or MetaCyc, so a group may be only a fragment of its pathway.

1. Acetate kinase, EC 2.7.2.15
   Acetate + ATP ⇌ Acetyl phosphate + ADP  (cytosol)
   Genes: WP_047042598.1 or WP_047044584.1 or WP_047049354.1

2. Phosphotransacetylase, EC 2.3.1.8
   Acetyl-CoA + Phosphate ⇌ Acetyl phosphate + Coenzyme A  (cytosol)
   Genes: WP_047049351.1

3. Acetyl-CoA synthetase, EC 6.2.1.1
   Acetate + ATP + Coenzyme A → Acetyl-CoA + AMP + Diphosphate  (cytosol)
   Genes: WP_047043359.1

4. Alcohol dehydrogenase (ethanol), EC 1.1.1.71
   Ethanol + Nicotinamide adenine dinucleotide ⇌ Acetaldehyde + H+ + Nicotinamide adenine dinucleotide - reduced  (cytosol)
   Genes: WP_047044299.1 or WP_047049618.1

5. Aldose reductase (acetol)
   Acetol + H+ + Nicotinamide adenine dinucleotide phosphate - reduced → (S)-Propane-1,2-diol + Nicotinamide adenine dinucleotide phosphate  (cytosol)

6. D-lactate dehydrogenase, EC 1.1.1.28
   D-Lactate + Nicotinamide adenine dinucleotide ⇌ H+ + Nicotinamide adenine dinucleotide - reduced + Pyruvate  (cytosol)
   Genes: WP_047044237.1

7. Pyruvate formate lyase, EC 2.3.1.54
   Coenzyme A + Pyruvate → Acetyl-CoA + Formate  (cytosol)
   Genes: WP_047045225.1 or WP_047048545.1 or (WP_047045222.1 and WP_047045225.1) or (WP_047045222.1 and WP_047048545.1) or (WP_047045222.1 and WP_047045225.1 and WP_047048545.1)

8. Pyruvate flavodoxin oxidoreductase, EC 1.2.7.-, 1.2.7.1
   Coenzyme A + H+ + Pyruvate + Flavodoxin (oxidized) - obsolete → Acetyl-CoA + CO2 + Flavodoxin (reduced) - obsolete  (cytosol)

9. Oxaloacetate decarboxylase, EC 4.1.1.3
   H+ + Oxaloacetate → CO2 + Pyruvate  (cytosol)
   Genes: WP_047042228.1

Subsystem: Pyruvate metabolism